Vitamin D-sensitive calcium signaling in depression
Mus musculus pathway, WikiPathways WP4698
This pathway was inferred from Homo sapiens pathway WP4698.gpml (WP4698_r142384) with a 93.0% conversion rate.
Classified as: altered calcium/calcium-mediated signaling pathway; neuron; hepatocyte; epidermal cell; mental depression

Depression has been linked to (lack of) sunlight exposure and raised intracellular calcium levels. In this pathway, the role of the vitamin D pathway in calcium signaling in depression is shown. Active 1,25-dihydroxy-vitamin D3 is formed from 7-dehydrocholesterol by multiple conversion steps. It associates with RXR and VDR in the nucleus, which stimulates transcription of VDR target genes, resulting in lower intracellular calcium levels. Less sunlight exposure results in lower 1,25-dihydroxyvitamin D3 levels and therefore higher calcium levels.

How the pathway is wired:
- 7-Dehydrocholesterol => Vitamin D3 (catalysed by Sunlight)
- Vitamin D3 is linked to Vitamin D3
- Vitamin D3 => 25(OH)D3 (catalysed by Cyp27a1)
- 25(OH)D3 => 1,25-(OH)2D3 (catalysed by Cyp27b1)
- 1,25-(OH)2D3 binds Vdr:1,25-(OH)2D3 complex
- Vdr:1,25-(OH)2D3 complex -> Vdr:1,25-(OH)2D3:Rxra complex
- Vdr:1,25-(OH)2D3:Rxra complex binds VDRE [nucleus]
- VDRE [nucleus] -| (Inflammatory cytokines, Tph1, Cacna1c)
- VDRE [nucleus] stimulates (Kdm1b, Kdm3a, Kdm6b, Kdm1a)
- VDRE [nucleus] stimulates (Tph2, Pvalb, Slc8a1, Calb1, Nfe2l2, PMCA)
- VDRE [nucleus] drives transcription or translation of VDR target genes [nucleus]
- Ketamine -| Grin2b:Grin2d:Grin2c:Grin1:Grin2a complex
- Grin2b:Grin2d:Grin2c:Grin1:Grin2a complex -> Ca²⁺
- Ca²⁺ -> mitochondria
- Ca²⁺ binds Calb1:Ca²⁺ complex
- Ca²⁺ -> Calcium pump
- Ca²⁺ is linked to Depression
- Calcium pump -> Ca²⁺ [ER]
- Ca²⁺ [ER] -> (Itpr3, Itpr1, Itpr2)
- (Itpr3, Itpr1, Itpr2) -> Ca²⁺
- Glutamate stimulates Grin2b:Grin2d:Grin2c:Grin1:Grin2a complex
- Glutamate stimulates Grm5
- Grm5 is linked to PLC
- Ca²⁺ -> Grin2b:Grin2d:Grin2c:Grin1:Grin2a complex
- Ca²⁺ -> Cacna1c
- Cacna1c -> Ca²⁺
- Acetylcholine stimulates Chrm1
- Chrm1 is linked to PLC
- Na⁺ -> Slc8a1
- Slc8a1 -> Ca²⁺
- Slc8a1 -> Na⁺
- (Kcnq2, Kcnq3) is linked to PIP2
- PIP2 => Inositol 1,4,5-trisphosphate + Diacylglycerol (catalysed by PLC)
- Inositol 1,4,5-trisphosphate stimulates (Itpr3, Itpr1, Itpr2)
- Ca²⁺ -> (Atp2b4, Atp2b3, Atp2b2, Atp2b1)
- Ca²⁺ -> Slc8a1
- (Atp2b4, Atp2b3, Atp2b2, Atp2b1) -> Ca²⁺
- Open -> K⁺
- Rxra binds Vdr:1,25-(OH)2D3 complex (PMID 31867158)
- Li⁺ -| Inositol 1,4,5-trisphosphate
- Vdr stimulates mitochondria
- Bcl2 -| (Itpr3, Itpr1, Itpr2)
- Superoxide [mitochondria] => H2O2
- H2O2 stimulates (Itpr3, Itpr1, Itpr2)
- Nfe2l2 [nucleus] -> Nfe2l2 [nucleus]
- Nfe2l2 [nucleus] binds ARE [nucleus]
- ARE [nucleus] drives transcription or translation of Antioxidant genes [nucleus]
- ARE (Nfe2l2) stimulates (Ggt1, G6pd2, Gsr, GPX, Gclc)
- (Ggt1, G6pd2, Gsr, GPX, Gclc) -| H2O2

Members (36): Ggt1, Rxra, Atp2b4, Atp2b3, Itpr3, G6pd2, Kdm1b, Gsr, Chrm1, Kdm3a, Gclc, Tph2, Grin2b, Kdm6b, Grin2d, Itpr1, Calb1, Atp2b2, Pvalb, Grin2c, Tph1, Grin1, Kdm1a, Itpr2, Atp2b1, Cyp27a1, Grm5, Grin2a, Kcnq2, Vdr, Kcnq3, Slc8a1, Bcl2, Cyp27b1, Nfe2l2, Cacna1c

Compounds: Inositol 1,4,5-trisphosphate, Ketamine, Diacylglycerol, Glutamate, Acetylcholine, PIP2, H2O2, Na⁺, Superoxide, 25(OH)D3, Vitamin D3, K⁺, Ca²⁺, Li⁺, 7-Dehydrocholesterol, 1,25-(OH)2D3

Linked pathways: Vitamin D pathway
Diagram labels: Skin; Hepatocyte; Hyperpolarization; Depolarization; M-current; Shut; NMDA receptor; Demethylases; InsP3R; Nucleus; Endoplasmic reticulum; Neuron
Notes on components:
- Inflammatory cytokines: See https://en.wikipedia.org/wiki/Inflammatory_cytokine
- PLC: Assumed to be Phospholipase C
- PMCA: Plasma membrane Ca2+-ATPases (PMCAs)
Literature for components:
- PMCA: PMID 30190470
References:
- Berridge MJ (2017) Vitamin D and Depression: Cellular and Regulatory Mechanisms. Pharmacol Rev. PMID 28202503
- Gong D et al. (2018) Structure of the human plasma membrane Ca(2+)-ATPase 1 in complex with its obligatory subunit neuroplastin. Nat Commun. PMID 30190470
- Xuan Qin et al. (2019) Role of vitamin D receptor in the regulation of CYP3A gene expression Acta Pharmaceutica Sinica B. PMID 31867158